MapMan bin: Protein translocation > nucleus > nucleocytoplasmic transport > nuclear pore complex (NPC) > nuclear basket > nucleoporin (NUP1/NUP136)
Species: Spirodela polyrhiza
Database: MapMan bin assignment (PLAZA 5.0)
Identifier: 23.5.1.1.5.3
Parent bin: Protein translocation > nucleus > nucleocytoplasmic transport > nuclear pore complex (NPC) > nuclear basket

Genes assigned to this bin (1):
- Spipo24G0031200
